heme a biosynthesis

Organism: Zea mays M162W
Source: MaizeGDB_E2P2_M162W E2P2 pathway table (computationally predicted pathway/genome database)

Reactions in order:
1. protoheme + (2E,6E)-farnesyl diphosphate + H2O => ferroheme o + diphosphate (EC 2.5.1.141; HEMEOSYN-RXN)
   enzyme: heme o synthase, encoded by Zm00033ab006230, Zm00033ab425390
2. ferroheme o + H2O + an oxidized electron carrier => ferroheme i + a reduced two electron carrier (RXN-18428)
   no enzyme is linked to this step in the database
3. ferroheme i + H2O + an oxidized electron carrier => hydroxyferroheme i + a reduced two electron carrier (RXN-18430)
   no enzyme is linked to this step in the database
4. hydroxyferroheme i => ferroheme a + H2O (RXN-18431; spontaneous)

Genes (2): Zm00033ab006230, Zm00033ab425390

Identifier: PWY-7856
Pathway class: Heme Biosynthesis
Linked pathways: protoheme -> heme b biosynthesis II (oxygen-independent) -> heme b biosynthesis I (aerobic)
Evidence in the reference record: experimental
